A KEGG organism pathway
Organism: Faecalibacterium duncaniae A2165 (Prokaryotes > Bacteria > Clostridia > Faecalibacterium)
Derived from the reference map by orthology, which does not show that the pathway is active here.

Reactions
  D-Fructose => D-Fructose 6-phosphate. ATP + D-Fructose <=> ADP + D-Fructose 6-phosphate (R00760, EC 2.7.1.4). Catalysed by fructokinase: CG447_09225, CG447_11010.
  D-Fructose 6-phosphate => D-Fructose 1,6-bisphosphate. ATP + D-Fructose 6-phosphate <=> ADP + D-Fructose 1,6-bisphosphate (R00756, EC 2.7.1.11). Catalysed by 6-phosphofructokinase 1: pfkA (CG447_01140); ATP-dependent phosphofructokinase / diphosphate-dependent phosphofructokinase: CG447_00665, CG447_00670, CG447_05920.
  D-Fructose 1,6-bisphosphate => D-Fructose 6-phosphate. D-Fructose 1,6-bisphosphate + H2O <=> D-Fructose 6-phosphate + Orthophosphate (R00762, EC 3.1.3.11). Catalysed by fructose-1,6-bisphosphatase III: CG447_14670.
  D-Fructose 6-phosphate <=> D-Fructose 1,6-bisphosphate. Diphosphate + D-Fructose 6-phosphate <=> Orthophosphate + D-Fructose 1,6-bisphosphate (R00764, EC 2.7.1.90). Catalysed by ATP-dependent phosphofructokinase / diphosphate-dependent phosphofructokinase: CG447_00665, CG447_00670, CG447_05920.
  D-Fructose 1,6-bisphosphate <=> D-Glyceraldehyde 3-phosphate. D-Fructose 1,6-bisphosphate <=> Glycerone phosphate + D-Glyceraldehyde 3-phosphate (R01068, EC 4.1.2.13). Catalysed by fructose-bisphosphate aldolase, class II: fba (CG447_11030).
  D-Glyceraldehyde 3-phosphate <=> Glycerone phosphate (R01015, EC 5.3.1.1). Catalysed by triosephosphate isomerase (TIM): CG447_13125.
  D-Fructose 1-phosphate <=> Glycerone phosphate + D-Glyceraldehyde (R02568, EC 4.1.2.13). Catalysed by fructose-bisphosphate aldolase, class II: fba.
  D-Fructose 1-phosphate => D-Fructose 1,6-bisphosphate. ATP + D-Fructose 1-phosphate <=> ADP + D-Fructose 1,6-bisphosphate (R13203, EC 2.7.1.56). Catalysed by 1-phosphofructokinase: pfkB (CG447_14160).
  D-Fructose => D-Fructose 1-phosphate. Protein N(pi)-phospho-L-histidine + D-Fructose <=> Protein histidine + D-Fructose 1-phosphate (R03232, EC 2.7.1.202). Catalysed by fructose PTS system EIIBC or EIIC component: CG447_14155.
  D-Mannose => D-Mannose 6-phosphate. Protein N(pi)-phospho-L-histidine + D-Mannose <=> Protein histidine + D-Mannose 6-phosphate (R02630, EC 2.7.1.191). Catalysed by mannose PTS system EIIA component: CG447_04745, CG447_07580; mannose PTS system EIIAB component: CG447_07610; mannose PTS system EIIC component: CG447_07605.
  D-Allose 6-phosphate <=> D-Allulose 6-phosphate (R09030, EC 5.3.1.6). Catalysed by ribose 5-phosphate isomerase B: rpiB (CG447_12505).

The pathway described above: Fructose and mannose metabolism - Faecalibacterium duncaniae A2165
KEGG pathway fpra00051
Class: Metabolism > Carbohydrate metabolism
